DUMP biosynthesis in Halothermothrix orenii H 168

Class: Pyrimidine metabolism. Proteins placed by automatic annotation (unreviewed entries).

Sub-pathway: dUMP from dCTP (dUTP route)
Step 2 of 2: dUTP diphosphatase (EC 3.6.1.23). Genes: dut (Hore_07970, B8CW85)
  dUTP + H2O = dUMP + diphosphate + H(+) [RHEA:10248]
